Tetrahydrofolate biosynthesis in Danaus chrysippus

Class: Cofactor biosynthesis. Proteins placed by automatic annotation (unreviewed entries).

Sub-pathway: 5,6,7,8-tetrahydrofolate from 7,8-dihydrofolate
Step 1 of 1: dihydrofolate reductase (EC 1.5.1.3). Genes: DCHRY22_LOCUS10438 (A0A8J2W6X6)
  (6S)-5,6,7,8-tetrahydrofolate + NADP(+) = 7,8-dihydrofolate + NADPH + H(+) [RHEA:15009]
